Organism: Nicotiana tabacum
Source: PlantRegMap

Genes with the motif in their promoter (806):
LOC107758956, LOC107759001, LOC107759200, LOC107759226, LOC107759256, LOC107759280, LOC107759536, LOC107759666, LOC107759759, LOC107759764, LOC107759972, LOC107760032, LOC107760042, LOC107760072, LOC107760150, LOC107760238, LOC107760470, LOC107760499, LOC107760594, LOC107760683, LOC107760699, LOC107760744, LOC107760851, LOC107760897, LOC107761003,
LOC107761038, LOC107761129, LOC107761202, LOC107761310, LOC107761338, LOC107761573, LOC107761766, LOC107761821, LOC107761898, LOC107761925, LOC107762033, LOC107762093, LOC107762466, LOC107762669, LOC107762732, LOC107762750, LOC107762799, LOC107762857, LOC107762922, LOC107762980, LOC107763117, LOC107763324, LOC107763340, LOC107763366, LOC107763395,
LOC107763408, LOC107763459, LOC107763598, LOC107763659, LOC107763841, LOC107763944, LOC107763980, LOC107763983, LOC107764032, LOC107764042, LOC107764087, LOC107764096, LOC107764308, LOC107764326, LOC107764551, LOC107764690, LOC107764791, LOC107764945, LOC107765072, LOC107765110, LOC107765277, LOC107765553, LOC107765604, LOC107765786, LOC107765824,
LOC107765897, LOC107765898, LOC107765902, LOC107765938, LOC107766129, LOC107766230, LOC107766337, LOC107766363, LOC107766399, LOC107766630, LOC107766660, LOC107766691, LOC107766702, LOC107766776, LOC107766844, LOC107766937, LOC107766994, LOC107767084, LOC107767177, LOC107767205, LOC107767251, LOC107767372, LOC107767373, LOC107767455, LOC107767607,
LOC107767810, LOC107768061, LOC107768090, LOC107768136, LOC107768250, LOC107768266, LOC107768281, LOC107768377, LOC107768523, LOC107768547, LOC107768580, LOC107768676, LOC107768695, LOC107768784, LOC107768973, LOC107769000, LOC107769005, LOC107769042, LOC107769069, LOC107769090, LOC107769391, LOC107769402, LOC107769416, LOC107769439, LOC107769690,
LOC107769730, LOC107769956, LOC107770219, LOC107770345, LOC107770360, LOC107770424, LOC107770909, LOC107771078, LOC107771160, LOC107771171, LOC107771186, LOC107771397, LOC107771439, LOC107771539, LOC107771599, LOC107771615, LOC107771643, LOC107771728, LOC107771808, LOC107771819, LOC107771920, LOC107771964, LOC107771986, LOC107772216, LOC107772224,
LOC107772320, LOC107772364, LOC107772464, LOC107772473, LOC107772530, LOC107772602, LOC107772905, LOC107772972, LOC107773015, LOC107773104, LOC107773128, LOC107773349, LOC107773572, LOC107773997, LOC107774034, LOC107774046, LOC107774340, LOC107774433, LOC107774459, LOC107774613, LOC107774614, LOC107774872, LOC107774922, LOC107775262, LOC107775316,
LOC107775397, LOC107775399, LOC107775750, LOC107775776, LOC107775895, LOC107776173, LOC107776202, LOC107776456, LOC107776460, LOC107776481, LOC107776531, LOC107776547, LOC107776578, LOC107776655, LOC107776692, LOC107776819, LOC107776863, LOC107776902, LOC107776965, LOC107776986, LOC107777033, LOC107777561, LOC107777658, LOC107778001, LOC107778032,
LOC107778136, LOC107778228, LOC107778271, LOC107778284, LOC107778302, LOC107778915, LOC107778999, LOC107779018, LOC107779035, LOC107779118, LOC107779130, LOC107779401, LOC107779468, LOC107779488, LOC107779534, LOC107779537, LOC107779674, LOC107779731, LOC107779739, LOC107780154, LOC107780274, LOC107780643, LOC107780816, LOC107780884, LOC107780898,
LOC107780934, LOC107781112, LOC107781208, LOC107781298, LOC107781414, LOC107781491, LOC107781674, LOC107781890, LOC107782020, LOC107782066, LOC107782320, LOC107782353, LOC107782377, LOC107782454, LOC107782520, LOC107782544, LOC107782696, LOC107782745, LOC107782873, LOC107782901, LOC107782916, LOC107782929, LOC107782960, LOC107783040, LOC107783115,
LOC107783293, LOC107783347, LOC107783419, LOC107783448, LOC107783562, LOC107783596, LOC107783666, LOC107783734, LOC107783788, LOC107783851, LOC107784372, LOC107784373, LOC107784387, LOC107784395, LOC107784421, LOC107784460, LOC107784543, LOC107785178, LOC107785221, LOC107785281, LOC107785321, LOC107785420, LOC107785432, LOC107785479, LOC107785506,
LOC107785587, LOC107785606, LOC107785773, LOC107785789, LOC107785799, LOC107786044, LOC107786237, LOC107786239, LOC107786623, LOC107786635, LOC107786817, LOC107787033, LOC107787324, LOC107787394, LOC107787404, LOC107787443, LOC107787528, LOC107787699, LOC107787729, LOC107787764, LOC107787969, LOC107788004, LOC107788092, LOC107788236, LOC107788254,
LOC107788267, LOC107788329, LOC107788417, LOC107788460, LOC107788545, LOC107788634, LOC107789059, LOC107789132, LOC107789253, LOC107789363, LOC107789478, LOC107789492, LOC107789563, LOC107789623, LOC107789723, LOC107789765, LOC107789796, LOC107789829, LOC107789860, LOC107789920, LOC107789921, LOC107789949, LOC107790124, LOC107790224, LOC107790228,
LOC107790384, LOC107790505, LOC107790727, LOC107790855, LOC107790872, LOC107790919, LOC107791220, LOC107791281, LOC107791371, LOC107791395, LOC107791498, LOC107791504, LOC107791773, LOC107791802, LOC107792096, LOC107792118, LOC107792194, LOC107792276, LOC107792298, LOC107792308, LOC107792334, LOC107792576, LOC107792702, LOC107792711, LOC107792820,
LOC107792863, LOC107792917, LOC107792998, LOC107793090, LOC107793108, LOC107793200, LOC107793265, LOC107793384, LOC107793431, LOC107793462, LOC107793542, LOC107793564, LOC107793567, LOC107793663, LOC107793705, LOC107793834, LOC107793863, LOC107793918, LOC107794039, LOC107794267, LOC107794420, LOC107794439, LOC107794504, LOC107794611, LOC107794759,
LOC107795127, LOC107795148, LOC107795221, LOC107795440, LOC107795511, LOC107795514, LOC107795607, LOC107795698, LOC107795754, LOC107795913, LOC107796089, LOC107796333, LOC107796356, LOC107796371, LOC107796664, LOC107796715, LOC107796780, LOC107796919, LOC107797134, LOC107797293, LOC107797368, LOC107797450, LOC107797629, LOC107797685, LOC107797740,
LOC107797957, LOC107798225, LOC107798249, LOC107798383, LOC107798463, LOC107798467, LOC107798659, LOC107798855, LOC107799229, LOC107799247, LOC107799410, LOC107799419, LOC107799519, LOC107799529, LOC107799719, LOC107799725, LOC107799961, LOC107799972, LOC107800076, LOC107800167, LOC107800173, LOC107800211, LOC107800487, LOC107800491, LOC107800607,
LOC107800869, LOC107801127, LOC107801223, LOC107801236, LOC107801256, LOC107801395, LOC107801500, LOC107801501, LOC107801611, LOC107801639, LOC107801851, LOC107801873, LOC107801891, LOC107801951, LOC107802152, LOC107802272, LOC107802413, LOC107802525, LOC107802568, LOC107802584, LOC107802624, LOC107802660, LOC107802688, LOC107802773, LOC107802846,
LOC107802881, LOC107802932, LOC107802947, LOC107803085, LOC107803095, LOC107803213, LOC107803220, LOC107803223, LOC107803390, LOC107803481, LOC107803556, LOC107803611, LOC107803768, LOC107803806, LOC107803871, LOC107803883, LOC107803889, LOC107803929, LOC107804316, LOC107804339, LOC107804484, LOC107804498, LOC107804521, LOC107804547, LOC107804579,
LOC107804592, LOC107804650, LOC107804708, LOC107804727, LOC107804976, LOC107805031, LOC107805034, LOC107805150, LOC107805151, LOC107805188, LOC107805204, LOC107805291, LOC107805465, LOC107805617, LOC107805643, LOC107805713, LOC107805779, LOC107805938, LOC107805953, LOC107806010, LOC107806034, LOC107806039, LOC107806146, LOC107806328, LOC107806365,
LOC107806391, LOC107806441, LOC107806642, LOC107806974, LOC107807136, LOC107807288, LOC107807344, LOC107807403, LOC107807431, LOC107807576, LOC107807589, LOC107807692, LOC107807848, LOC107807876, LOC107808037, LOC107808052, LOC107808096, LOC107808115, LOC107808232, LOC107808438, LOC107808575, LOC107808586, LOC107808735, LOC107808756, LOC107808822,
LOC107808902, LOC107808911, LOC107808921, LOC107808998, LOC107809008, LOC107809098, LOC107809282, LOC107809373, LOC107809738, LOC107810029, LOC107810075, LOC107810109, LOC107810154, LOC107810184, LOC107810407, LOC107810411, LOC107810518, LOC107810526, LOC107810595, LOC107810733, LOC107811079, LOC107811114, LOC107811225, LOC107811257, LOC107811406,
LOC107811434, LOC107811554, LOC107811659, LOC107811841, LOC107811952, LOC107812027, LOC107812044, LOC107812161, LOC107812167, LOC107812189, LOC107812222, LOC107812232, LOC107812309, LOC107812315, LOC107812369, LOC107812372, LOC107812406, LOC107812415, LOC107812518, LOC107812628, LOC107812773, LOC107812932, LOC107813153, LOC107813295, LOC107813313,
LOC107813319, LOC107813333, LOC107813350, LOC107813526, LOC107813556, LOC107813596, LOC107813636, LOC107813672, LOC107813996, LOC107814008, LOC107814081, LOC107814095, LOC107814114, LOC107814158, LOC107814272, LOC107814730, LOC107814734, LOC107814774, LOC107814845, LOC107814923, LOC107814933, LOC107815026, LOC107815083, LOC107815091, LOC107815118,
LOC107815286, LOC107815419, LOC107815590, LOC107815712, LOC107815714, LOC107815798, LOC107815946, LOC107815987, LOC107816065, LOC107816136, LOC107816318, LOC107816325, LOC107816409, LOC107816453, LOC107816468, LOC107816498, LOC107816543, LOC107816591, LOC107816641, LOC107816677, LOC107816778, LOC107816876, LOC107817049, LOC107817179, LOC107817361,
LOC107817462, LOC107817587, LOC107817608, LOC107817650, LOC107817762, LOC107817906, LOC107818020, LOC107818143, LOC107818235, LOC107818271, LOC107818281, LOC107818284, LOC107818348, LOC107818349, LOC107818364, LOC107818394, LOC107818522, LOC107818549, LOC107818725, LOC107818745, LOC107818821, LOC107818824, LOC107818929, LOC107818932, LOC107818978,
LOC107819309, LOC107819335, LOC107819526, LOC107819821, LOC107819984, LOC107820005, LOC107820508, LOC107820562, LOC107820615, LOC107820682, LOC107820763, LOC107820788, LOC107820871, LOC107820993, LOC107821222, LOC107821237, LOC107821238, LOC107821254, LOC107821301, LOC107821309, LOC107821330, LOC107821526, LOC107821631, LOC107821644, LOC107821678,
LOC107821860, LOC107821879, LOC107822057, LOC107822227, LOC107822269, LOC107822283, LOC107822347, LOC107822448, LOC107822450, LOC107822543, LOC107822610, LOC107822617, LOC107822934, LOC107823013, LOC107823092, LOC107823123, LOC107823140, LOC107823245, LOC107823262, LOC107823263, LOC107823315, LOC107823348, LOC107823375, LOC107823697, LOC107823897,
LOC107823909, LOC107823974, LOC107824025, LOC107824115, LOC107824129, LOC107824165, LOC107824268, LOC107824308, LOC107824337, LOC107824450, LOC107824511, LOC107824871, LOC107824939, LOC107825087, LOC107825134, LOC107825315, LOC107825337, LOC107825360, LOC107825365, LOC107825373, LOC107825733, LOC107825737, LOC107825982, LOC107826019, LOC107826292,
LOC107826465, LOC107826525, LOC107826566, LOC107826713, LOC107826936, LOC107826949, LOC107827101, LOC107827333, LOC107827378, LOC107827490, LOC107827664, LOC107827688, LOC107827802, LOC107827948, LOC107828017, LOC107828340, LOC107828459, LOC107828548, LOC107828569, LOC107828599, LOC107828621, LOC107828670, LOC107828719, LOC107828732, LOC107828878,
LOC107829097, LOC107829305, LOC107829497, LOC107829558, LOC107829695, LOC107829737, LOC107829964, LOC107830026, LOC107830112, LOC107830167, LOC107830440, LOC107830537, LOC107830631, LOC107830694, LOC107830807, LOC107830935, LOC107831122, LOC107831245, LOC107831378, LOC107831424, LOC107831480, LOC107831527, LOC107831624, LOC107831668, LOC107831705,
LOC107831814, LOC107831883, LOC107832098, LOC107832199, LOC107832287, LOC107832315, LOC107832414, LOC107832580, NitaCp025, NitaCp077, NitaCp093, orf104, orf125, orf142, orf315, rpl2, rps12, rps4, TRNAA-UGC, TRNAC-GCA, TRNAD-GUC, TRNAK-CUU, TRNAK-UUU, TRNAM-CAU, TRNAR-CCU,
TRNAR-UCU, TRNAS-AGA, TRNAS-CGA, TRNAT-UGU, trnM(cau), trnT

Regulon: LOC107779232 targets
